Organism: Selaginella moellendorffii
Source: MapMan bin assignment (PLAZA 5.0)

Genes assigned to this bin (1):
- SMO367G0428

MapMan bin: RNA processing > RNA 3'-end processing > mRNA polyadenylation > Cleavage Factor I (CF-Im) complex > component CPFS6/CFIm68
Identifier: 16.3.1.4.2
Parent bin: RNA processing > RNA 3'-end processing > mRNA polyadenylation > Cleavage Factor I (CF-Im) complex
